# Chloroalkane and chloroalkene degradation - Pseudomonas viridiflava
KEGG pathway pvd00625
Organism: Pseudomonas viridiflava (Prokaryotes > Bacteria > other Gammaproteobacteria > Pseudomonas)
Projected from a reference pathway through KEGG orthologs, so not all of it need apply to this organism.
Only part of this genome's gene assignments is listed here.
Class: Metabolism > Xenobiotics biodegradation and metabolism

## Reactions
- Formaldehyde => Formate. Formaldehyde + NAD+ + H2O <=> Formate + NADH + H+ (R00604, EC 1.2.1.46). Catalysed by glutathione-independent formaldehyde dehydrogenase: fdhA (CFBP1590_0534), fdhA (CFBP1590__2539).
- Chloroacetaldehyde => Chloroacetic acid. Chloroacetaldehyde + NAD+ + H2O <=> Chloroacetic acid + NADH + H+ (R05286, EC 1.2.1.3). Catalysed by aldehyde dehydrogenase (NAD+): CFBP1590__1751, ald (CFBP1590__3534).
- Chloroacetic acid => Glycolate. Chloroacetic acid + H2O <=> Glycolate + Hydrochloric acid (R05287, EC 3.8.1.2). Catalysed by 2-haloacid dehalogenase: CFBP1590_0338, CFBP1590__2991.
- trans-3-Chloro-2-propene-1-ol => trans-3-Chloroallyl aldehyde. trans-3-Chloro-2-propene-1-ol + NAD+ <=> trans-3-Chloroallyl aldehyde + NADH + H+ (R05233, EC 1.1.1.1). Catalysed by S-(hydroxymethyl)glutathione dehydrogenase / alcohol dehydrogenase: frmA (CFBP1590__4021).
- trans-3-Chloroallyl aldehyde => trans-3-Chloroacrylic acid. trans-3-Chloroallyl aldehyde + H2O <=> trans-3-Chloroacrylic acid + 2 H+ (R05237, EC 1.2.1.3). Catalysed by aldehyde dehydrogenase (NAD+): CFBP1590__1751, ald.
- cis-3-Chloro-2-propene-1-ol => cis-3-Chloroallyl aldehyde. cis-3-Chloro-2-propene-1-ol + NAD+ <=> cis-3-Chloroallyl aldehyde + NADH + H+ (R05234, EC 1.1.1.1). Catalysed by S-(hydroxymethyl)glutathione dehydrogenase / alcohol dehydrogenase: frmA.
- cis-3-Chloroallyl aldehyde => cis-3-Chloroacrylic acid. cis-3-Chloroallyl aldehyde + H2O <=> cis-3-Chloroacrylic acid + 2 H+ (R05238, EC 1.2.1.3). Catalysed by aldehyde dehydrogenase (NAD+): CFBP1590__1751, ald.
